A KEGG organism pathway
Organism: Poecilia formosa (Amazon molly) (Eukaryotes > Animals > Fishes > other Teleostei)
Projected from a reference pathway through KEGG orthologs, so not all of it need apply to this organism.

Reaction sequence 1:
1. Palmitoyl-CoA => trans-Hexadec-2-enoyl-CoA. Palmitoyl-CoA + FAD <=> trans-Hexadec-2-enoyl-CoA + FADH2 (R01279, EC 1.3.3.6, 1.3.8.7, 1.3.8.8, 1.3.8.9). Catalysed by acyl-CoA oxidase: acox3 (103148850), acox1 (103153199); acyl-CoA dehydrogenase: acadm (103148586); long-chain-acyl-CoA dehydrogenase: acadl (103139182); very long chain acyl-CoA dehydrogenase: acadvl (103137528).
2. trans-Hexadec-2-enoyl-CoA <=> (S)-3-Hydroxyhexadecanoyl-CoA. (S)-3-Hydroxyhexadecanoyl-CoA <=> trans-Hexadec-2-enoyl-CoA + H2O (R04738, EC 4.2.1.17). Catalysed by enoyl-CoA hydratase: echs1 (103134036); enoyl-CoA hydratase / 3-hydroxyacyl-CoA dehydrogenase / 3,2-trans-enoyl-CoA isomerase: ehhadh (103150606); enoyl-CoA hydratase / long-chain 3-hydroxyacyl-CoA dehydrogenase: hadhab (103148343).
3. (S)-3-Hydroxyhexadecanoyl-CoA <=> 3-Oxopalmitoyl-CoA. (S)-3-Hydroxyhexadecanoyl-CoA + NAD+ <=> 3-Oxopalmitoyl-CoA + NADH + H+ (R04737, EC 1.1.1.211, 1.1.1.35). Catalysed by 3-hydroxyacyl-CoA dehydrogenase: hadh (103143903); enoyl-CoA hydratase / 3-hydroxyacyl-CoA dehydrogenase / 3,2-trans-enoyl-CoA isomerase: ehhadh; enoyl-CoA hydratase / long-chain 3-hydroxyacyl-CoA dehydrogenase: hadhab.
4. 3-Oxopalmitoyl-CoA <=> Tetradecanoyl-CoA + Acetyl-CoA. Tetradecanoyl-CoA + Acetyl-CoA <=> CoA + 3-Oxopalmitoyl-CoA (R03991, EC 2.3.1.16). Catalysed by acetyl-CoA acyltransferase 2: acaa2 (103145834); acetyl-CoA acyltransferase: hadhb (103155031); acetyl-CoA acyltransferase 1: acaa1 (103156444).
5. Tetradecanoyl-CoA => trans-Tetradec-2-enoyl-CoA. Tetradecanoyl-CoA + FAD <=> trans-Tetradec-2-enoyl-CoA + FADH2 (R03990, EC 1.3.3.6, 1.3.8.7, 1.3.8.8, 1.3.8.9). Catalysed by acyl-CoA oxidase: acox3, acox1; acyl-CoA dehydrogenase: acadm; long-chain-acyl-CoA dehydrogenase: acadl; very long chain acyl-CoA dehydrogenase: acadvl.
6. trans-Tetradec-2-enoyl-CoA <=> (S)-3-Hydroxytetradecanoyl-CoA. (S)-3-Hydroxytetradecanoyl-CoA <=> trans-Tetradec-2-enoyl-CoA + H2O (R04740, EC 4.2.1.17). Catalysed by enoyl-CoA hydratase: echs1; enoyl-CoA hydratase / 3-hydroxyacyl-CoA dehydrogenase / 3,2-trans-enoyl-CoA isomerase: ehhadh; enoyl-CoA hydratase / long-chain 3-hydroxyacyl-CoA dehydrogenase: hadhab.
7. (S)-3-Hydroxytetradecanoyl-CoA <=> 3-Oxotetradecanoyl-CoA. (S)-3-Hydroxytetradecanoyl-CoA + NAD+ <=> 3-Oxotetradecanoyl-CoA + NADH (R04739, EC 1.1.1.211, 1.1.1.35). Catalysed by 3-hydroxyacyl-CoA dehydrogenase: hadh; enoyl-CoA hydratase / 3-hydroxyacyl-CoA dehydrogenase / 3,2-trans-enoyl-CoA isomerase: ehhadh; enoyl-CoA hydratase / long-chain 3-hydroxyacyl-CoA dehydrogenase: hadhab.
8. 3-Oxotetradecanoyl-CoA <=> Lauroyl-CoA + Acetyl-CoA. Lauroyl-CoA + Acetyl-CoA <=> CoA + 3-Oxotetradecanoyl-CoA (R03858, EC 2.3.1.16). Catalysed by acetyl-CoA acyltransferase 2: acaa2; acetyl-CoA acyltransferase: hadhb; acetyl-CoA acyltransferase 1: acaa1.
9. Lauroyl-CoA => 2-trans-Dodecenoyl-CoA. Lauroyl-CoA + FAD <=> 2-trans-Dodecenoyl-CoA + FADH2 (R03857, EC 1.3.3.6, 1.3.8.7, 1.3.8.8). Catalysed by acyl-CoA oxidase: acox3, acox1; acyl-CoA dehydrogenase: acadm; long-chain-acyl-CoA dehydrogenase: acadl.
10. 2-trans-Dodecenoyl-CoA <=> (S)-3-Hydroxydodecanoyl-CoA. (S)-3-Hydroxydodecanoyl-CoA <=> 2-trans-Dodecenoyl-CoA + H2O (R04170, EC 4.2.1.17). Catalysed by enoyl-CoA hydratase: echs1; enoyl-CoA hydratase / 3-hydroxyacyl-CoA dehydrogenase / 3,2-trans-enoyl-CoA isomerase: ehhadh; enoyl-CoA hydratase / long-chain 3-hydroxyacyl-CoA dehydrogenase: hadhab.
11. (S)-3-Hydroxydodecanoyl-CoA <=> 3-Oxododecanoyl-CoA. (S)-3-Hydroxydodecanoyl-CoA + NAD+ <=> 3-Oxododecanoyl-CoA + NADH + H+ (R04741, EC 1.1.1.211, 1.1.1.35). Catalysed by 3-hydroxyacyl-CoA dehydrogenase: hadh; enoyl-CoA hydratase / 3-hydroxyacyl-CoA dehydrogenase / 3,2-trans-enoyl-CoA isomerase: ehhadh; enoyl-CoA hydratase / long-chain 3-hydroxyacyl-CoA dehydrogenase: hadhab.
12. 3-Oxododecanoyl-CoA <=> Decanoyl-CoA + Acetyl-CoA. Decanoyl-CoA + Acetyl-CoA <=> CoA + 3-Oxododecanoyl-CoA (R04742, EC 2.3.1.16). Catalysed by acetyl-CoA acyltransferase 2: acaa2; acetyl-CoA acyltransferase: hadhb; acetyl-CoA acyltransferase 1: acaa1.
13. Decanoyl-CoA => trans-Dec-2-enoyl-CoA. Decanoyl-CoA + FAD <=> trans-Dec-2-enoyl-CoA + FADH2 (R04754, EC 1.3.3.6, 1.3.8.7, 1.3.8.8). Catalysed by acyl-CoA oxidase: acox3, acox1; acyl-CoA dehydrogenase: acadm; long-chain-acyl-CoA dehydrogenase: acadl.
14. trans-Dec-2-enoyl-CoA <=> (S)-Hydroxydecanoyl-CoA. (S)-Hydroxydecanoyl-CoA <=> trans-Dec-2-enoyl-CoA + H2O (R04744, EC 4.2.1.17). Catalysed by enoyl-CoA hydratase: echs1; enoyl-CoA hydratase / 3-hydroxyacyl-CoA dehydrogenase / 3,2-trans-enoyl-CoA isomerase: ehhadh; enoyl-CoA hydratase / long-chain 3-hydroxyacyl-CoA dehydrogenase: hadhab.
15. (S)-Hydroxydecanoyl-CoA <=> 3-Oxodecanoyl-CoA. (S)-Hydroxydecanoyl-CoA + NAD+ <=> 3-Oxodecanoyl-CoA + NADH + H+ (R04743, EC 1.1.1.211, 1.1.1.35). Catalysed by 3-hydroxyacyl-CoA dehydrogenase: hadh; enoyl-CoA hydratase / 3-hydroxyacyl-CoA dehydrogenase / 3,2-trans-enoyl-CoA isomerase: ehhadh; enoyl-CoA hydratase / long-chain 3-hydroxyacyl-CoA dehydrogenase: hadhab.
16. 3-Oxodecanoyl-CoA <=> Octanoyl-CoA + Acetyl-CoA. Octanoyl-CoA + Acetyl-CoA <=> CoA + 3-Oxodecanoyl-CoA (R03778, EC 2.3.1.16). Catalysed by acetyl-CoA acyltransferase 2: acaa2; acetyl-CoA acyltransferase: hadhb; acetyl-CoA acyltransferase 1: acaa1.
17. Octanoyl-CoA => trans-Oct-2-enoyl-CoA. Octanoyl-CoA + FAD <=> trans-Oct-2-enoyl-CoA + FADH2 (R03777, EC 1.3.3.6, 1.3.8.7, 1.3.8.8). Catalysed by acyl-CoA oxidase: acox3, acox1; acyl-CoA dehydrogenase: acadm; long-chain-acyl-CoA dehydrogenase: acadl.
18. trans-Oct-2-enoyl-CoA <=> (S)-3-Hydroxyoctanoyl-CoA. (S)-3-Hydroxyoctanoyl-CoA <=> trans-Oct-2-enoyl-CoA + H2O (R04746, EC 4.2.1.17). Catalysed by enoyl-CoA hydratase: echs1; enoyl-CoA hydratase / 3-hydroxyacyl-CoA dehydrogenase / 3,2-trans-enoyl-CoA isomerase: ehhadh; enoyl-CoA hydratase / long-chain 3-hydroxyacyl-CoA dehydrogenase: hadhab.
19. (S)-3-Hydroxyoctanoyl-CoA <=> 3-Oxooctanoyl-CoA. (S)-3-Hydroxyoctanoyl-CoA + NAD+ <=> 3-Oxooctanoyl-CoA + NADH + H+ (R04745, EC 1.1.1.211, 1.1.1.35). Catalysed by 3-hydroxyacyl-CoA dehydrogenase: hadh; enoyl-CoA hydratase / 3-hydroxyacyl-CoA dehydrogenase / 3,2-trans-enoyl-CoA isomerase: ehhadh; enoyl-CoA hydratase / long-chain 3-hydroxyacyl-CoA dehydrogenase: hadhab.
20. 3-Oxooctanoyl-CoA <=> Hexanoyl-CoA + Acetyl-CoA. Hexanoyl-CoA + Acetyl-CoA <=> CoA + 3-Oxooctanoyl-CoA (R04747, EC 2.3.1.16). Catalysed by acetyl-CoA acyltransferase 2: acaa2; acetyl-CoA acyltransferase: hadhb; acetyl-CoA acyltransferase 1: acaa1.
21. Hexanoyl-CoA => trans-Hex-2-enoyl-CoA. Hexanoyl-CoA + FAD <=> trans-Hex-2-enoyl-CoA + FADH2 (R04751, EC 1.3.3.6, 1.3.8.1, 1.3.8.5, 1.3.8.7, 1.3.8.8). Catalysed by acyl-CoA oxidase: acox3, acox1; butyryl-CoA dehydrogenase: acads (103156151); acyl-CoA dehydrogenase: acadm; long-chain-acyl-CoA dehydrogenase: acadl; short-chain 2-methylacyl-CoA dehydrogenase: acadsb (103150604).
22. trans-Hex-2-enoyl-CoA <=> (S)-Hydroxyhexanoyl-CoA. (S)-Hydroxyhexanoyl-CoA <=> trans-Hex-2-enoyl-CoA + H2O (R04749, EC 4.2.1.17). Catalysed by enoyl-CoA hydratase: echs1; enoyl-CoA hydratase / 3-hydroxyacyl-CoA dehydrogenase / 3,2-trans-enoyl-CoA isomerase: ehhadh; enoyl-CoA hydratase / long-chain 3-hydroxyacyl-CoA dehydrogenase: hadhab.
23. (S)-Hydroxyhexanoyl-CoA <=> 3-Oxohexanoyl-CoA. (S)-Hydroxyhexanoyl-CoA + NAD+ <=> 3-Oxohexanoyl-CoA + NADH + H+ (R04748, EC 1.1.1.211, 1.1.1.35). Catalysed by 3-hydroxyacyl-CoA dehydrogenase: hadh; enoyl-CoA hydratase / 3-hydroxyacyl-CoA dehydrogenase / 3,2-trans-enoyl-CoA isomerase: ehhadh; enoyl-CoA hydratase / long-chain 3-hydroxyacyl-CoA dehydrogenase: hadhab.
24. 3-Oxohexanoyl-CoA <=> Butanoyl-CoA + Acetyl-CoA. Acetyl-CoA + Butanoyl-CoA <=> CoA + 3-Oxohexanoyl-CoA (R01177, EC 2.3.1.16, 2.3.1.9). Catalysed by acetyl-CoA C-acetyltransferase: 103129772, 103129773, acat2 (103134469); acetyl-CoA acyltransferase 2: acaa2; acetyl-CoA acyltransferase: hadhb; acetyl-CoA acyltransferase 1: acaa1.
25. Butanoyl-CoA => Crotonoyl-CoA. Butanoyl-CoA + FAD <=> FADH2 + Crotonoyl-CoA (R01175, EC 1.3.3.6, 1.3.8.1, 1.3.8.7). Catalysed by acyl-CoA oxidase: acox3, acox1; butyryl-CoA dehydrogenase: acads; acyl-CoA dehydrogenase: acadm; short-chain 2-methylacyl-CoA dehydrogenase: acadsb.
26. Crotonoyl-CoA <=> (S)-3-Hydroxybutanoyl-CoA. (S)-3-Hydroxybutanoyl-CoA <=> Crotonoyl-CoA + H2O (R03026, EC 4.2.1.17). Catalysed by enoyl-CoA hydratase: echs1; enoyl-CoA hydratase / 3-hydroxyacyl-CoA dehydrogenase / 3,2-trans-enoyl-CoA isomerase: ehhadh; enoyl-CoA hydratase / long-chain 3-hydroxyacyl-CoA dehydrogenase: hadhab.
27. (S)-3-Hydroxybutanoyl-CoA <=> Acetoacetyl-CoA. (S)-3-Hydroxybutanoyl-CoA + NAD+ <=> Acetoacetyl-CoA + NADH + H+ (R01975, EC 1.1.1.35). Catalysed by 3-hydroxyacyl-CoA dehydrogenase: hadh; enoyl-CoA hydratase / 3-hydroxyacyl-CoA dehydrogenase / 3,2-trans-enoyl-CoA isomerase: ehhadh.
28. Acetoacetyl-CoA <=> Acetyl-CoA. 2 Acetyl-CoA <=> CoA + Acetoacetyl-CoA (R00238, EC 2.3.1.16, 2.3.1.9). Catalysed by acetyl-CoA C-acetyltransferase: 103129772, 103129773, acat2; acetyl-CoA acyltransferase 2: acaa2; acetyl-CoA acyltransferase: hadhb; acetyl-CoA acyltransferase 1: acaa1.

Further reactions:
- Hexadecanoic acid <=> Palmitoyl-CoA. ATP + Hexadecanoic acid + CoA <=> AMP + Palmitoyl-CoA + Diphosphate (R01280, EC 6.2.1.3). Catalysed by long-chain-fatty-acid---CoA ligase: acsl1a (103137816), acsl4a (103139938), acsl3a (103145233), acsl2 (103145801), acsl3b (103148966), 103151705, acsl5 (103151771), acsl6 (103152202); long-chain-fatty-acid---CoA ligase: acsbg2 (103137262), 103141998.
- L-Palmitoylcarnitine => Palmitoyl-CoA. Palmitoyl-CoA + L-Carnitine <=> CoA + L-Palmitoylcarnitine (R01923, EC 2.3.1.21). Catalysed by carnitine O-palmitoyltransferase 1, liver isoform: cpt1b (103133741), cpt1ab (103144435), cpt1a2b (103149216), 103156827; carnitine O-palmitoyltransferase 2: cpt2 (103139826).
- Glutaryl-CoA => Crotonoyl-CoA. Glutaryl-CoA + FAD <=> FADH2 + Crotonoyl-CoA + CO2 (R02487, EC 1.3.8.6). Catalysed by glutaryl-CoA dehydrogenase: gcdhb (103155003).
- cis,cis-3,6-Dodecadienoyl-CoA <=> trans,cis-Lauro-2,6-dienoyl-CoA (R04756, EC 5.3.3.8). Catalysed by enoyl-CoA hydratase / 3-hydroxyacyl-CoA dehydrogenase / 3,2-trans-enoyl-CoA isomerase: ehhadh; Delta3-Delta2-enoyl-CoA isomerase: eci1 (103152600); Delta3-Delta2-enoyl-CoA isomerase: eci2 (103154870).
- Primary alcohol <=> Aldehyde. Primary alcohol + NAD+ <=> Aldehyde + NADH + H+ (R00623, EC 1.1.1.1). Catalysed by S-(hydroxymethyl)glutathione dehydrogenase / alcohol dehydrogenase: 103132123, 103132124, 103132667, 103137351, 103137353.
- Aldehyde <=> Fatty acid. Aldehyde + NAD+ + H2O <=> Fatty acid + NADH + H+ (R00631, EC 1.2.1.3). Catalysed by aldehyde dehydrogenase (NAD+): aldh3a2b (103139144), 103147307, aldh16a1 (103152603), aldh2 (103156821); aldehyde dehydrogenase family 9 member A1: aldh9a1a.1 (103139831), aldh9a1b (103140077); aldehyde dehydrogenase family 7 member A1: aldh7a1 (103138553).
- Fatty acid => omega-Hydroxy fatty acid. Fatty acid + Oxygen + [Reduced NADPH---hemoprotein reductase] <=> omega-Hydroxy fatty acid + [Oxidized NADPH---hemoprotein reductase] + H2O (R01348, EC 1.14.14.80). Catalysed by long-chain fatty acid omega-monooxygenase: cyp2u1 (103143907).

Name of this pathway: Fatty acid degradation - Poecilia formosa (Amazon molly)
KEGG pathway pfor00071
Class: Metabolism > Lipid metabolism

Modules complete in this genome:
- beta-Oxidation, acyl-CoA synthesis (M00086)
- beta-Oxidation (M00087)
